Lipid metabolism > fatty acid biosynthesis > endoplasmic reticulum-localized fatty acid elongase (FAE) system
Carpinus fangiana, MapMan bin assignment (PLAZA 5.0)

Identifier: 5.1.6
Parent bin: Lipid metabolism > fatty acid biosynthesis
Child terms with annotated genes: Lipid metabolism > fatty acid biosynthesis > endoplasmic reticulum-localized fatty acid elongase (FAE) system > fatty acid elongation complex (29); Lipid metabolism > fatty acid biosynthesis > endoplasmic reticulum-localized fatty acid elongase (FAE) system > very long chain fatty acid elongation (2)

Lipid metabolism > fatty acid biosynthesis > endoplasmic reticulum-localized fatty acid elongase (FAE) system > fatty acid elongation complex (29):
- Cfa001478
- Cfa001551
- Cfa002315
- Cfa003321
- Cfa003748
- Cfa005518
- Cfa005529
- Cfa005970
- Cfa006886
- Cfa008246
- Cfa008406
- Cfa009272
- Cfa009273
- Cfa009274
- Cfa009275
- Cfa009276
- Cfa012878
- Cfa013192
- Cfa015401
- Cfa018161
- Cfa018599
- Cfa020033
- Cfa020330
- Cfa020331
- Cfa020332
- Cfa021305
- Cfa021433
- Cfa022671
- Cfa024748

Lipid metabolism > fatty acid biosynthesis > endoplasmic reticulum-localized fatty acid elongase (FAE) system > very long chain fatty acid elongation (2):
- Cfa013802
- Cfa014957
